Molybdopterin biosynthesis in Agromyces aureus AR33

Genome GCF_001660485.1 (Actinomycetota); 10 of 12 orthologous groups present.

- ModA, ABC-type molybdate transport system, periplasmic component (COG0725): ATC03_RS17535 (WP_067879946.1, 279 aa)
- ModB, ABC-type molybdate transport system, permease component (COG4149): ATC03_RS17540 (WP_067879949.1, 272 aa)
- MoaA, GTP 3',8-cyclase MoaA (COG2896; EC 4.1.99.22): ATC03_RS05215 (WP_067873996.1, 351 aa)
- MoaC, Molybdenum cofactor biosynthesis enzyme MoaC (COG0315; EC 4.6.1.17): ATC03_RS17505 (WP_067879928.1, 380 aa)
- MoaE, Molybdopterin synthase catalytic subunit MoaE (COG0314; EC 2.8.1.12): ATC03_RS17500 (WP_067879925.1, 149 aa)
- MoaD, Molybdopterin synthase sulfur carrier subunit MoaD (COG1977; EC 2.8.1.12): ATC03_RS05205 (WP_067873990.1, 82 aa)
- MobA, Molybdopterin-guanine dinucleotide biosynthesis protein A (COG0746; EC 2.7.7.77): ATC03_RS17480 (WP_227820153.1, 244 aa)
- ThiF, Molybdopterin biosynthesis adenylyltransferase (COG0476; EC 2.7.7.80): ATC03_RS05210 (WP_067873993.1, 396 aa)
- MoeA, Molybdopterin Mo-transferase (COG0303; EC 2.10.1.1): ATC03_RS17475 (WP_074401097.1, 435 aa), ATC03_RS17525 (WP_067879940.1, 410 aa)
- MoaB, Molybdopterin adenylyltransferase MoaB/MogA (COG0521; EC 2.7.7.75): ATC03_RS17505 (WP_067879928.1, 380 aa)
Not found in this genome: ModC (COG4148), MobB (COG1763)
